Phytoene biosynthesis in Streptomyces coelicolor A3(2)

Class: Carotenoid biosynthesis. Proteins placed by automatic annotation (unreviewed entries).

Other members. Genes: crtI (SCO0187, Q9RIX8), SCO6760 (Q9X7V5)
